Ligand: CKLF
Organism: Canis lupus familiaris

Receptors in cell-cell communication lists:
1. CCR4 (C-C chemokine receptor type 4): listed by ConnectomeDB2025; inferred from the human pair; PMID 16137713